Lacto-N-neotetraose biosynthesis in Tepidimonas aquatica

Class: Glycan metabolism. Proteins placed by automatic annotation (unreviewed entries).

Other members. Genes: Taqua_01181 (A0A554WNI5)
